UDP-N-acetylgalactosamine biosynthesis

Organism: Solanum lycopersicum
Source: Plant Reactome R-SLY-1119386; GO: UDP-N-acetylgalactosamine biosynthetic process (GO:0019277)

Inferred computationally, by protein orthology, from the curated rice pathway; names of forms and residue numbers follow that pathway's proteins.

Parent pathway: Secondary metabolism

Steps in order:

(1) Glucosamine-phosphate N-acetyltransferase
Equation: Ac-CoA + GlcN6P -> CoA-SH + AcGlcN6P
Location: cytosol
Catalyst: LOC101255822, glucosamine 6-phosphate N-acetyltransferase activity (EC 2.3.1.4)
Where:
  Ac-CoA = acetyl-CoA(4-)
  GlcN6P = alpha-D-glucosamine 6-phosphate(1-)
  CoA-SH = coenzyme A(4-)
  AcGlcN6P = N-acetyl-D-glucosamine 6-phosphate(2-)
Followed by: step 2

(2) Phosphoacetylglucosamine mutase
Equation: AcGlcN6P -> AcGlcN1P
Location: cytosol
Catalyst: LOC101260254, phosphoacetylglucosamine mutase activity (EC 5.4.2.3)
Where:
  AcGlcN1P = N-acetyl-alpha-D-glucosamine 1-phosphate(2-)

Genes (2): LOC101255822, LOC101260254